Organism: Paenibacillus sambharensis. Proteins placed by automatic annotation (unreviewed entries).

Sub-pathway: FMN from riboflavin (ATP route)
Step 1 of 1: riboflavin kinase (EC 2.7.1.26); FAD synthase (EC 2.7.7.2). Genes: DNH61_22280 (A0A2W1L0B9)
  riboflavin + ATP = FMN + ADP + H(+) [RHEA:14357]
  FMN + ATP + H(+) = FAD + diphosphate [RHEA:17237]

Pathway: FMN biosynthesis (cofactor biosynthesis) in Paenibacillus sambharensis.
